phaeogem Laminaria digitata MALE: 2-methylpropene degradation
Organism: Laminaria digitata
3 reactions and 71 genes.

1. acetyl-CoA C-acetyltransferase
   2 acetyl-CoA <-> acetoacetyl-CoA + CoA  (cytosol)
   Genes: (L_digitata_M_contig122043_1_1 and L_digitata_M_contig3216_8_1 and L_digitata_M_contig114451_1_1 and L_digitata_M_contig105625_1_1 and L_digitata_M_contig7837_1_1) or (L_digitata_M_contig4002_4_1) or (L_digitata_M_contig42538_1_1 and L_digitata_M_contig68791_1_1 and L_digitata_M_contig76223_1_1 and L_digitata_M_contig68954_2_1) or (L_digitata_M_contig1017_1_1) or (L_digitata_M_contig68954_2_1) or (L_digitata_M_contig122043_1_1 and L_digitata_M_contig3216_8_1 and L_digitata_M_contig114451_1_1 and L_digitata_M_contig105625_1_1 and L_digitata_M_contig7837_1_1 and L_digitata_M_contig72011_1_1) or (L_digitata_M_contig70677_1_1 and L_digitata_M_contig52275_1_1 and L_digitata_M_contig4002_4_1) or (L_digitata_M_contig30249_1_1 and L_digitata_M_contig101100_1_1 and L_digitata_M_contig48603_1_1) or (L_digitata_M_contig144441_1_1 and L_digitata_M_contig144417_1_1 and L_digitata_M_contig48041_1_1) or (L_digitata_M_contig30249_1_1 and L_digitata_M_contig101100_1_1) or (L_digitata_M_contig3216_8_1) or (L_digitata_M_contig72011_1_1) or (L_digitata_M_contig20844_1_1) or (L_digitata_M_contig122854_1_1) or (L_digitata_M_contig126583_1_1 and L_digitata_M_contig103848_1_1 and L_digitata_M_contig136542_1_1 and L_digitata_M_contig126040_1_1 and L_digitata_M_contig88566_1_1 and L_digitata_M_contig142199_1_1) or (L_digitata_M_contig115545_1_1 and L_digitata_M_contig137353_1_1) or (L_digitata_M_contig30249_2_1 and L_digitata_M_contig22025_2_1 and L_digitata_M_contig122854_1_1) or (L_digitata_M_contig101100_1_1) or (L_digitata_M_contig22025_2_1 and L_digitata_M_contig123222_1_1 and L_digitata_M_contig122854_1_1 and L_digitata_M_contig30249_2_1 and L_digitata_M_contig115545_1_1 and L_digitata_M_contig137353_1_1 and L_digitata_M_contig96531_1_1) or (L_digitata_M_contig123222_1_1) or (L_digitata_M_contig119066_1_1) or (L_digitata_M_contig48603_1_1) or (L_digitata_M_contig96531_1_1) or (L_digitata_M_contig136550_1_1) or (L_digitata_M_contig51934_1_1) or (L_digitata_M_contig52651_1_1) or (L_digitata_M_contig80737_2_1) or (L_digitata_M_contig76290_2_1) or (L_digitata_M_contig30249_1_1) or (L_digitata_M_contig57459_2_1) or (L_digitata_M_contig105625_1_1 and L_digitata_M_contig122043_1_1 and L_digitata_M_contig114451_1_1) or (L_digitata_M_contig42538_1_1) or (L_digitata_M_contig139895_1_1) or (L_digitata_M_contig152143_1_1) or (L_digitata_M_contig152659_2_1) or (L_digitata_M_contig95571_1_1) or (L_digitata_M_contig117954_2_1) or (L_digitata_M_contig78691_1_1)

2. 3-hydroxyacyl-CoA dehydrogenase
   (S)-3-hydroxybutanoyl-CoA + NAD+ <-> acetoacetyl-CoA + NADH + H+  (cytosol)
   Genes: (L_digitata_M_contig122854_1_1) or (L_digitata_M_contig2174_1_1) or (L_digitata_M_contig131191_1_1) or (L_digitata_M_contig33861_1_1) or (L_digitata_M_contig110448_1_1) or (L_digitata_M_contig142025_1_1) or (L_digitata_M_contig81501_1_1) or (L_digitata_M_contig99534_1_1) or (L_digitata_M_contig111310_2_1 and L_digitata_M_contig45298_2_1 and L_digitata_M_contig145626_1_1) or (L_digitata_M_contig68954_2_1) or (L_digitata_M_contig122043_1_1 and L_digitata_M_contig3216_8_1 and L_digitata_M_contig114451_1_1 and L_digitata_M_contig105625_1_1 and L_digitata_M_contig7837_1_1 and L_digitata_M_contig72011_1_1) or (L_digitata_M_contig8633_1_2) or (L_digitata_M_contig122043_1_1 and L_digitata_M_contig3216_8_1 and L_digitata_M_contig114451_1_1 and L_digitata_M_contig105625_1_1 and L_digitata_M_contig7837_1_1) or (L_digitata_M_contig3245_1_1) or (L_digitata_M_contig18250_1_1) or (L_digitata_M_contig2576_1_1) or (L_digitata_M_contig70377_1_1 and L_digitata_M_contig21824_1_1) or (L_digitata_M_contig42538_1_1 and L_digitata_M_contig68791_1_1 and L_digitata_M_contig76223_1_1 and L_digitata_M_contig68954_2_1) or (L_digitata_M_contig105625_1_1 and L_digitata_M_contig122043_1_1 and L_digitata_M_contig114451_1_1) or (L_digitata_M_contig42538_1_1) or (L_digitata_M_contig3216_8_1) or (L_digitata_M_contig72011_1_1) or (L_digitata_M_contig45298_2_1 and L_digitata_M_contig33861_1_1 and L_digitata_M_contig131191_1_1 and L_digitata_M_contig145626_1_1 and L_digitata_M_contig111310_2_1) or (L_digitata_M_contig70377_1_1 and L_digitata_M_contig21824_1_1 and L_digitata_M_contig136765_1_1 and L_digitata_M_contig3245_1_1 and L_digitata_M_contig56256_1_1) or (L_digitata_M_contig111310_2_1 and L_digitata_M_contig45298_2_1 and L_digitata_M_contig131191_1_1 and L_digitata_M_contig145626_1_1) or (L_digitata_M_contig56256_1_1) or (L_digitata_M_contig37386_1_1) or (L_digitata_M_contig136550_1_1) or (L_digitata_M_contig106935_2_1) or (L_digitata_M_contig22025_2_1) or (L_digitata_M_contig72879_2_1) or (L_digitata_M_contig136550_2_1) or (L_digitata_M_contig57459_1_1)

3. RXN-17605
   2-hydroxy-2-methylpropanoyl-CoA <-> (S)-3-hydroxybutanoyl-CoA  (cytosol)
   Genes: L_digitata_M_contig58775_1_1

Genes: L_digitata_M_contig122043_1_1, L_digitata_M_contig3216_8_1, L_digitata_M_contig114451_1_1, L_digitata_M_contig105625_1_1, L_digitata_M_contig7837_1_1, L_digitata_M_contig4002_4_1, L_digitata_M_contig42538_1_1, L_digitata_M_contig68791_1_1, L_digitata_M_contig76223_1_1, L_digitata_M_contig68954_2_1, L_digitata_M_contig1017_1_1, L_digitata_M_contig72011_1_1, L_digitata_M_contig70677_1_1, L_digitata_M_contig52275_1_1, L_digitata_M_contig30249_1_1, L_digitata_M_contig101100_1_1, L_digitata_M_contig48603_1_1, L_digitata_M_contig144441_1_1, L_digitata_M_contig144417_1_1, L_digitata_M_contig48041_1_1, L_digitata_M_contig20844_1_1, L_digitata_M_contig122854_1_1, L_digitata_M_contig126583_1_1, L_digitata_M_contig103848_1_1, L_digitata_M_contig136542_1_1, L_digitata_M_contig126040_1_1, L_digitata_M_contig88566_1_1, L_digitata_M_contig142199_1_1, L_digitata_M_contig115545_1_1, L_digitata_M_contig137353_1_1, L_digitata_M_contig30249_2_1, L_digitata_M_contig22025_2_1, L_digitata_M_contig123222_1_1, L_digitata_M_contig96531_1_1, L_digitata_M_contig119066_1_1, L_digitata_M_contig136550_1_1, L_digitata_M_contig51934_1_1, L_digitata_M_contig52651_1_1, L_digitata_M_contig80737_2_1, L_digitata_M_contig76290_2_1, L_digitata_M_contig57459_2_1, L_digitata_M_contig139895_1_1, L_digitata_M_contig152143_1_1, L_digitata_M_contig152659_2_1, L_digitata_M_contig95571_1_1, L_digitata_M_contig117954_2_1, L_digitata_M_contig78691_1_1, L_digitata_M_contig2174_1_1, L_digitata_M_contig131191_1_1, L_digitata_M_contig33861_1_1, L_digitata_M_contig110448_1_1, L_digitata_M_contig142025_1_1, L_digitata_M_contig81501_1_1, L_digitata_M_contig99534_1_1, L_digitata_M_contig111310_2_1, L_digitata_M_contig45298_2_1, L_digitata_M_contig145626_1_1, L_digitata_M_contig8633_1_2, L_digitata_M_contig3245_1_1, L_digitata_M_contig18250_1_1, L_digitata_M_contig2576_1_1, L_digitata_M_contig70377_1_1, L_digitata_M_contig21824_1_1, L_digitata_M_contig136765_1_1, L_digitata_M_contig56256_1_1, L_digitata_M_contig37386_1_1, L_digitata_M_contig106935_2_1, L_digitata_M_contig72879_2_1, L_digitata_M_contig136550_2_1, L_digitata_M_contig57459_1_1, L_digitata_M_contig58775_1_1